Os01g0580200
Organism: Oryza sativa Japonica Group
Protein name: Beta-galactosidase 2

Receptors in cell-cell communication lists:
BRL2 (Brassinosteroid LRR receptor kinase BRL2): listed by PlantPhoneDB; from orthologs
MST3 (Sugar transport protein MST3): listed by PlantPhoneDB; from orthologs
MST5 (Sugar transport protein MST5): listed by PlantPhoneDB; from orthologs
MST6 (Sugar transport protein MST6): listed by PlantPhoneDB; from orthologs
Q0IZA4: listed by PlantPhoneDB; from orthologs
Q7XAK7: listed by PlantPhoneDB; from orthologs